One subsystem of AGORA2 Klebsiella oxytoca MGH88, a genome-scale metabolic model of Klebsiella oxytoca MGH88, version 2.01: 15 reactions and 19 genes.
Reactions are grouped by the subsystem they have in other AGORA2 strains.

reaction | equation | compartment | EC | gene rule | PMID
5aizc decarboxylase | 5-amino-1-(5-phospho-D-ribosyl)imidazole-4-carboxylate + proton → 5-amino-1-(5-phospho-D-ribosyl)imidazole + Carbon dioxide | cytoplasm | 4.1.1.21 | (Klebsiella_oxytoca_MGH88__.RAST.CDS.3137 and Klebsiella_oxytoca_MGH88__.RAST.CDS.3136) or Klebsiella_oxytoca_MGH88__.RAST.CDS.3136 or Klebsiella_oxytoca_MGH88__.RAST.CDS.3137 | -
Adenosine Deaminase | Adenosine + Water + proton → Inosine + Ammonium | cytoplasm | 3.5.4.4 | Klebsiella_oxytoca_MGH88__.RAST.CDS.4863 | -
Purine-Nucleoside Phosphorylase (Inosine) | Inosine + hydrogenphosphate ⇌ Hypoxanthine + alpha-D-Ribose 1-phosphate | cytoplasm | 2.4.2.1, 2.4.2.15 | Klebsiella_oxytoca_MGH88__.RAST.CDS.2500 or Klebsiella_oxytoca_MGH88__.RAST.CDS.4049 or Klebsiella_oxytoca_MGH88__.RAST.CDS.3146 or Klebsiella_oxytoca_MGH88__.RAST.CDS.152 | -
Purine-Nucleoside Phosphorylase (Deoxyinosine) | Deoxyinosine + hydrogenphosphate ⇌ 2-Deoxy-D-ribose 1-phosphate + Hypoxanthine | cytoplasm | 2.4.2.1, 2.4.2.4 | Klebsiella_oxytoca_MGH88__.RAST.CDS.4049 or Klebsiella_oxytoca_MGH88__.RAST.CDS.3146 or Klebsiella_oxytoca_MGH88__.RAST.CDS.2500 or Klebsiella_oxytoca_MGH88__.RAST.CDS.152 | -
Purine-Nucleoside Phosphorylase (Deoxyadenosine) | 2-deoxyadenosine + hydrogenphosphate ⇌ 2-Deoxy-D-ribose 1-phosphate + Adenine | cytoplasm | 2.4.2.1 | Klebsiella_oxytoca_MGH88__.RAST.CDS.2500 or Klebsiella_oxytoca_MGH88__.RAST.CDS.4049 or Klebsiella_oxytoca_MGH88__.RAST.CDS.3146 or Klebsiella_oxytoca_MGH88__.RAST.CDS.152 | -
Purine-Nucleoside Phosphorylase (Deoxyguanosine) | Deoxyguanosine + hydrogenphosphate ⇌ 2-Deoxy-D-ribose 1-phosphate + Guanine | cytoplasm | 2.4.2.1, 2.4.2.4 | Klebsiella_oxytoca_MGH88__.RAST.CDS.3146 or Klebsiella_oxytoca_MGH88__.RAST.CDS.4049 or Klebsiella_oxytoca_MGH88__.RAST.CDS.2500 or Klebsiella_oxytoca_MGH88__.RAST.CDS.152 | -
Guanine Deaminase | Guanine + Water + proton → Ammonium + Xanthine | cytoplasm | 3.5.4.3 | Klebsiella_oxytoca_MGH88__.RAST.CDS.3857 | -
Xanthine phosphoribosyltransferase, reversible | Diphosphate + Xanthosine 5-phosphate ⇌ 5-Phospho-alpha-D-ribose 1-diphosphate + Xanthine | cytoplasm | 2.4.2.22, 2.4.2.8 | Klebsiella_oxytoca_MGH88__.RAST.CDS.2680 or Klebsiella_oxytoca_MGH88__.RAST.CDS.2850 or Klebsiella_oxytoca_MGH88__.RAST.CDS.2811 | -
Xanthine:NAD+ Oxidoreductase | Water + Nicotinamide adenine dinucleotide + Xanthine → proton + Nicotinamide adenine dinucleotide - reduced + Urate | cytoplasm | 1.17.1.4 | Klebsiella_oxytoca_MGH88__.RAST.CDS.5135 and Klebsiella_oxytoca_MGH88__.RAST.CDS.5136 and unknown gene | -
Purine-Nucleoside Phosphorylase (Guanosine) | Guanosine + hydrogenphosphate ⇌ Guanine + alpha-D-Ribose 1-phosphate | cytoplasm | 2.4.2.1, 2.4.2.15 | Klebsiella_oxytoca_MGH88__.RAST.CDS.3146 or Klebsiella_oxytoca_MGH88__.RAST.CDS.4049 or Klebsiella_oxytoca_MGH88__.RAST.CDS.2500 or Klebsiella_oxytoca_MGH88__.RAST.CDS.152 | -
adenosine hydrolase | Adenosine + Water → Adenine + D-ribose | cytoplasm | 3.2.2.8 | Klebsiella_oxytoca_MGH88__.RAST.CDS.4400 or Klebsiella_oxytoca_MGH88__.RAST.CDS.2558 | -
allantoinase | Allantoin + Water → allantoate + proton | cytoplasm | 3.5.2.5 | Klebsiella_oxytoca_MGH88__.RAST.CDS.3126 | -
5-Nucleotidase (IMP) | Water + IMP → Inosine + hydrogenphosphate | cytoplasm | 3.1.3.5, 3.1.3.99 | Klebsiella_oxytoca_MGH88__.RAST.CDS.1858 or Klebsiella_oxytoca_MGH88__.RAST.CDS.3100 | -
ureidoglycolate dehydrogenase | Nicotinamide adenine dinucleotide + (-)-Ureidoglycolate → proton + Nicotinamide adenine dinucleotide - reduced + Oxalureate | cytoplasm | 1.1.1.154 | Klebsiella_oxytoca_MGH88__.RAST.CDS.3131 | -
(S)-urdglyc[c]:nad[c]P+ oxidoreductase | Nicotinamide adenine dinucleotide phosphate + (-)-Ureidoglycolate ⇌ proton + Nicotinamide adenine dinucleotide phosphate - reduced + Oxalureate | cytoplasm | 1.1.1.154 | Klebsiella_oxytoca_MGH88__.RAST.CDS.3131 | -

Genes: Klebsiella_oxytoca_MGH88__.RAST.CDS.3137, Klebsiella_oxytoca_MGH88__.RAST.CDS.3136, Klebsiella_oxytoca_MGH88__.RAST.CDS.4863, Klebsiella_oxytoca_MGH88__.RAST.CDS.4400, Klebsiella_oxytoca_MGH88__.RAST.CDS.2558, Klebsiella_oxytoca_MGH88__.RAST.CDS.3126, Klebsiella_oxytoca_MGH88__.RAST.CDS.3857, Klebsiella_oxytoca_MGH88__.RAST.CDS.1858, Klebsiella_oxytoca_MGH88__.RAST.CDS.3100, Klebsiella_oxytoca_MGH88__.RAST.CDS.2500, Klebsiella_oxytoca_MGH88__.RAST.CDS.4049, Klebsiella_oxytoca_MGH88__.RAST.CDS.3146, Klebsiella_oxytoca_MGH88__.RAST.CDS.152, Klebsiella_oxytoca_MGH88__.RAST.CDS.3131, Klebsiella_oxytoca_MGH88__.RAST.CDS.2680, Klebsiella_oxytoca_MGH88__.RAST.CDS.2850, Klebsiella_oxytoca_MGH88__.RAST.CDS.2811, Klebsiella_oxytoca_MGH88__.RAST.CDS.5135, Klebsiella_oxytoca_MGH88__.RAST.CDS.5136

Subsystem: Purine catabolism